A KEGG organism pathway
Organism: Candidatus Methylospira mobilis (Prokaryotes > Bacteria > other Gammaproteobacteria > Methylospira)
Projected from a reference pathway through KEGG orthologs, so not all of it need apply to this organism.

Reaction sequence 1
1. Acetyl-CoA + Oxaloacetate <=> Citrate. Citrate + CoA <=> Acetyl-CoA + H2O + Oxaloacetate (R00351, EC 2.3.3.1). Catalysed by citrate synthase: F6R98_10830.
2. Citrate <=> Isocitrate. Citrate <=> cis-Aconitate + H2O (R01325, EC 4.2.1.3). Catalysed by aconitate hydratase 2 / 2-methylisocitrate dehydratase: acnB (F6R98_10235). Then: Isocitrate <=> cis-Aconitate + H2O (R01900, EC 4.2.1.3). Catalysed by aconitate hydratase 2 / 2-methylisocitrate dehydratase: acnB. Alternatively: Citrate <=> Isocitrate (R01324, EC 4.2.1.3). Catalysed by aconitate hydratase 2 / 2-methylisocitrate dehydratase: acnB.
3. Isocitrate <=> 2-Oxoglutarate. Isocitrate + NAD+ <=> 2-Oxoglutarate + CO2 + NADH + H+ (R00709, EC 1.1.1.41). Catalysed by isocitrate dehydrogenase (NAD+): F6R98_18440.
4. 2-Oxoglutarate + Enzyme N6-(lipoyl)lysine => [Dihydrolipoyllysine-residue succinyltransferase] S-succinyldihydrolipoyllysine. 2-Oxoglutarate + Thiamin diphosphate <=> 3-Carboxy-1-hydroxypropyl-ThPP + CO2 (R00621, EC 1.2.4.2). Catalysed by 2-oxoglutarate dehydrogenase E1 component: F6R98_02380. Then: 3-Carboxy-1-hydroxypropyl-ThPP + Enzyme N6-(lipoyl)lysine <=> [Dihydrolipoyllysine-residue succinyltransferase] S-succinyldihydrolipoyllysine + Thiamin diphosphate (R03316, EC 1.2.4.2). Catalysed by 2-oxoglutarate dehydrogenase E1 component: F6R98_02380. Alternatively: 2-Oxoglutarate + Enzyme N6-(lipoyl)lysine <=> [Dihydrolipoyllysine-residue succinyltransferase] S-succinyldihydrolipoyllysine + CO2 (R01700, EC 1.2.4.2). Catalysed by 2-oxoglutarate dehydrogenase E1 component: F6R98_02380.
5. [Dihydrolipoyllysine-residue succinyltransferase] S-succinyldihydrolipoyllysine <=> Succinyl-CoA + Enzyme N6-(dihydrolipoyl)lysine. Succinyl-CoA + Enzyme N6-(dihydrolipoyl)lysine <=> CoA + [Dihydrolipoyllysine-residue succinyltransferase] S-succinyldihydrolipoyllysine (R02570, EC 2.3.1.61). Catalysed by 2-oxoglutarate dehydrogenase E2 component (dihydrolipoamide succinyltransferase): odhB (F6R98_02375).
6. Enzyme N6-(dihydrolipoyl)lysine <=> Enzyme N6-(lipoyl)lysine. Enzyme N6-(dihydrolipoyl)lysine + NAD+ <=> Enzyme N6-(lipoyl)lysine + NADH + H+ (R07618, EC 1.8.1.4). Catalysed by dihydrolipoyl dehydrogenase: lpdA (F6R98_01945).
7. Succinyl-CoA <=> Succinate. ATP + Succinate + CoA <=> ADP + Orthophosphate + Succinyl-CoA (R00405, EC 6.2.1.5). Catalysed by succinyl-CoA synthetase alpha subunit: sucD (F6R98_00845); succinyl-CoA synthetase beta subunit: sucC (F6R98_00840).
8. Succinate <=> Fumarate. Quinone + Succinate <=> Hydroquinone + Fumarate (R02164, EC 1.3.5.1). Catalysed by succinate dehydrogenase flavoprotein subunit: F6R98_12120; succinate dehydrogenase iron-sulfur subunit: F6R98_12115; succinate dehydrogenase cytochrome b subunit: sdhC (F6R98_12130); succinate dehydrogenase membrane anchor subunit: sdhD (F6R98_12125).
9. Fumarate <=> (S)-Malate. (S)-Malate <=> Fumarate + H2O (R01082, EC 4.2.1.2). Catalysed by fumarate hydratase, class II: F6R98_07745.
10. (S)-Malate <=> Oxaloacetate. (S)-Malate + NAD+ <=> Oxaloacetate + NADH + H+ (R00342, EC 1.1.1.37). Catalysed by malate dehydrogenase: F6R98_13210.

Reaction sequence 2
1. Pyruvate + Thiamin diphosphate => 2-(alpha-Hydroxyethyl)thiamine diphosphate. Pyruvate + Thiamin diphosphate <=> 2-(alpha-Hydroxyethyl)thiamine diphosphate + CO2 (R00014, EC 1.2.4.1). Catalysed by pyruvate dehydrogenase E1 component: aceE (F6R98_01955).
2. 2-(alpha-Hydroxyethyl)thiamine diphosphate + Enzyme N6-(lipoyl)lysine <=> [Dihydrolipoyllysine-residue acetyltransferase] S-acetyldihydrolipoyllysine + Thiamin diphosphate (R03270, EC 1.2.4.1). Catalysed by pyruvate dehydrogenase E1 component: aceE.
3. [Dihydrolipoyllysine-residue acetyltransferase] S-acetyldihydrolipoyllysine <=> Acetyl-CoA + Enzyme N6-(dihydrolipoyl)lysine. Acetyl-CoA + Enzyme N6-(dihydrolipoyl)lysine <=> CoA + [Dihydrolipoyllysine-residue acetyltransferase] S-acetyldihydrolipoyllysine (R02569, EC 2.3.1.12). Catalysed by pyruvate dehydrogenase E2 component (dihydrolipoyllysine-residue acetyltransferase): F6R98_01950.
  Alternative to steps 1-3: Pyruvate => Acetyl-CoA. Pyruvate + CoA + NAD+ <=> Acetyl-CoA + CO2 + NADH + H+ (R00209, EC 1.2.1.104). Catalysed by pyruvate dehydrogenase E1 component: aceE; dihydrolipoyl dehydrogenase: lpdA; pyruvate dehydrogenase E2 component (dihydrolipoyllysine-residue acetyltransferase): F6R98_01950. Alternatively: 2 Reduced ferredoxin + Acetyl-CoA + CO2 + 2 H+ <=> 2 Oxidized ferredoxin + Pyruvate + CoA (R01196, EC 1.2.7.1). Catalysed by pyruvate-ferredoxin/flavodoxin oxidoreductase: nifJ (F6R98_04710). Alternatively: Pyruvate + CoA + Oxidized flavodoxin <=> Acetyl-CoA + CO2 + Reduced flavodoxin (R10866, EC 1.2.8.1). Catalysed by pyruvate-ferredoxin/flavodoxin oxidoreductase: nifJ.
4. Enzyme N6-(dihydrolipoyl)lysine <=> Enzyme N6-(lipoyl)lysine. Reaction R07618 (lpdA), as in step 6 of reaction sequence 1.

This pathway is Citrate cycle (TCA cycle) - Candidatus Methylospira mobilis.
KEGG pathway mmob00020
Class: Metabolism > Carbohydrate metabolism

Modules complete in this genome
  Citrate cycle, first carbon oxidation, oxaloacetate => 2-oxoglutarate (M00010)
  Citrate cycle, second carbon oxidation, 2-oxoglutarate => oxaloacetate (M00011)
  Citrate cycle (TCA cycle, Krebs cycle) (M00009)
  Pyruvate oxidation, pyruvate => acetyl-CoA (M00307)
